EMBL GEMs Amycolatopsis mediterranei U32: Fructose and mannose metabolism
Organism: Amycolatopsis mediterranei U32
4 reactions and 4 genes.
The model file names no subsystems; reactions are grouped by the subsystem or pathway that their identifiers have in BiGG, VMH, KEGG or MetaCyc, so a group may be only a fragment of its pathway.

- D-Fructose 1-phosphate ⇌ Dihydroxyacetone phosphate + D-Glyceraldehyde in the cytosol. D Fructose 1 phosphate D glyceraldehyde 3 phosphate lyase (EC 4.1.2.13), encoded by YP_003766104.1.
- GTP + H+ + D-Mannose 1-phosphate → GDP-D-mannose + Diphosphate in the cytosol. Mannose 1 phosphate guanylyltransferase (EC 2.7.7.13), encoded by YP_003763236.1.
- H+ [extracellular space] + L-Rhamnose [extracellular space] → H+ [cytosol] + L-Rhamnose [cytosol]. L-rhamnose transport via proton symport, no gene assigned.
- Nicotinamide adenine dinucleotide + D-Sorbitol → D-Fructose + H+ + Nicotinamide adenine dinucleotide - reduced in the cytosol. D sorbitol dehydrogenase  D fructose producing (EC 1.1.1.15), encoded by YP_003763091.1 or YP_003769350.1.